LPS lipid A biosynthesis in Photorhabdus hindustanensis

Class: Bacterial outer membrane biogenesis. Proteins placed by automatic annotation (unreviewed entries).

Member: UDP-N-acetylglucosamine diphosphorylase (EC 2.7.7.23); glucosamine-1-phosphate N-acetyltransferase (EC 2.3.1.157). Genes: glmU (C6H66_06500, A0A2S8Q595)
  N-acetyl-alpha-D-glucosamine 1-phosphate + UTP + H(+) = UDP-N-acetyl-alpha-D-glucosamine + diphosphate [RHEA:13509]
  alpha-D-glucosamine 1-phosphate + acetyl-CoA = N-acetyl-alpha-D-glucosamine 1-phosphate + CoA + H(+) [RHEA:13725]
